One subsystem of Path2Models BMID000000142031, a genome-scale metabolic model of Mycobacterium canettii (strain CIPT 140010059): 1 reaction and 1 gene.
The model assigns no subsystems; reactions are grouped by the KEGG pathway of their KEGG reaction, so a group may be only a fragment of its pathway. Arrows are two-way because the pipeline did not curate directions.

- H(+) + S-adenosyl-L-homocysteine + 3-methoxytyramine <=> S-adenosyl-L-methionine + dopamine in the intracellular. S-Adenosyl-L-methionine:catechol O-methyltransferase (EC 2.1.1.6), encoded by MCAN_RS08970 [MCAN_17131].

Subsystem: Betalain biosynthesis